Arginine biosynthesis in Paludisphaera borealis PX4

Genome GCF_001956985.1 (Planctomycetota); 12 of 12 orthologous groups present.

- ArgA, N-acetylglutamate synthase (COG1246; EC 2.3.1.1): BSF38_RS02655 (WP_076343331.1, 169 aa)
- ArgJ, Glutamate N-acetyltransferase (ornithine transacetylase) (COG1364; EC 2.3.1.1;EC 2.3.1.35): BSF38_RS21850 (WP_076349211.1, 400 aa)
- ArgB, N-acetylglutamate kinase (COG0548; EC 2.7.2.8): BSF38_RS21815 (WP_237170562.1, 312 aa)
- ArgC, N-acetyl-gamma-glutamylphosphate reductase (COG0002; EC 1.2.1.38): BSF38_RS24760 (WP_237170602.1, 342 aa)
- ArgD, Acetylornithine aminotransferase (COG0160; EC 2.6.1.11): BSF38_RS08730 (WP_237170809.1, 439 aa)
- ArgD, Acetylornithine aminotransferase (COG4992; EC 2.6.1.11;EC 2.6.1.17): BSF38_RS21820 (WP_076349203.1, 404 aa)
- ArgE, Acetylornithine deacetylase (COG0624; EC 3.5.1.16): BSF38_RS09285 (WP_076344994.1, 382 aa), BSF38_RS10825 (WP_076345494.1, 379 aa), BSF38_RS19315 (WP_076348362.1, 457 aa), BSF38_RS23505 (WP_076349544.1, 410 aa)
- CarA, Carbamoylphosphate synthase small subunit (COG0505; EC 6.3.5.5): BSF38_RS07470 (WP_076344402.1, 385 aa)
- CarB, Carbamoylphosphate synthase large subunit (COG0458; EC 6.3.5.5): BSF38_RS15995 (WP_237170480.1, 888 aa), BSF38_RS32090 (WP_237170481.1, 204 aa)
- ArgF, Ornithine carbamoyltransferase (COG0078; EC 2.1.3.3): BSF38_RS21825 (WP_076351273.1, 314 aa)
- ArgG, Argininosuccinate synthase (COG0137; EC 6.3.4.5): BSF38_RS15400 (WP_076347032.1, 419 aa)
- ArgH, Argininosuccinate lyase (COG0165; EC 4.3.2.1): BSF38_RS15295 (WP_076346996.1, 460 aa)
